MapMan bin: Protein homeostasis > proteolysis > metallopeptidase activities > FtsH endopeptidase activities > FtsH plastidial protease complexes > component FtsH7/9
Species: Ananas comosus
Database: MapMan bin assignment (PLAZA 5.0)
Identifier: 19.4.5.8.2.2
Parent bin: Protein homeostasis > proteolysis > metallopeptidase activities > FtsH endopeptidase activities > FtsH plastidial protease complexes

Genes assigned to this bin (1):
- LOC109707531 (ATP-dependent zinc metalloprotease FTSH 7, chloroplastic-like)
